Glycogen biosynthesis in Actinomyces radicidentis

Class: Glycan biosynthesis. Proteins placed by automatic annotation (unreviewed entries).

Member: glucose-1-phosphate adenylyltransferase (EC 2.7.7.27). Genes: glgC (AXF14_11665, A0A0X8JGD0)
  alpha-D-glucose 1-phosphate + ATP + H(+) = ADP-alpha-D-glucose + diphosphate [RHEA:12120]
Other members. Genes: glgB (AXF14_00830, A0A0X8JGX4)
